Solute transport > carrier-mediated transport > TOC superfamily
Zoysia japonica ssp. nagirizaki, MapMan bin assignment (PLAZA 5.0)

Identifier: 24.2.6
Parent bin: Solute transport > carrier-mediated transport
Child terms with annotated genes: Solute transport > carrier-mediated transport > TOC superfamily > sugar efflux transporter (SWEET) (38); Solute transport > carrier-mediated transport > TOC superfamily > transport protein (TSUP) (9); Solute transport > carrier-mediated transport > TOC superfamily > transport protein (NiCoT) (2)

Solute transport > carrier-mediated transport > TOC superfamily > sugar efflux transporter (SWEET) (38):
- Zjn_sc00002.1.g01590.1.am.mk
- Zjn_sc00002.1.g01810.1.am.mk
- Zjn_sc00002.1.g01820.1.sm.mkhc
- Zjn_sc00003.1.g00650.1.sm.mk
- Zjn_sc00009.1.g04510.1.sm.mkhc
- Zjn_sc00012.1.g00430.1.am.mk
- Zjn_sc00012.1.g04690.1.sm.mkhc
- Zjn_sc00015.1.g06600.1.am.mk
- Zjn_sc00015.1.g06620.1.sm.mk
- Zjn_sc00016.1.g02120.1.sm.mk
- Zjn_sc00017.1.g04780.1.am.mk
- Zjn_sc00018.1.g00970.1.sm.mk
- Zjn_sc00020.1.g02610.1.am.mk
- Zjn_sc00026.1.g00900.1.am.mk
- Zjn_sc00029.1.g03470.1.am.mkhc
- Zjn_sc00034.1.g05120.1.sm.mkhc
- Zjn_sc00036.1.g02870.1.am.mk
- Zjn_sc00037.1.g00700.1.sm.mk
- Zjn_sc00047.1.g00400.1.am.mkhc
- Zjn_sc00054.1.g00030.1.sm.mk
- Zjn_sc00055.1.g00530.1.sm.mkhc
- Zjn_sc00055.1.g00540.1.am.mkhc
- Zjn_sc00055.1.g00550.1.am.mkhc
- Zjn_sc00055.1.g00560.1.sm.mkhc
- Zjn_sc00070.1.g00720.1.am.mk
- Zjn_sc00073.1.g00150.1.sm.mkhc
- Zjn_sc00078.1.g01660.1.am.mk
- Zjn_sc00078.1.g01700.1.sm.mk
- Zjn_sc00092.1.g00200.1.sm.mkhc
- Zjn_sc00092.1.g00220.1.am.mk
- Zjn_sc00115.1.g00840.1.sm.mk
- Zjn_sc00115.1.g00850.1.am.mk
- Zjn_sc00130.1.g00410.1.am.mk
- Zjn_sc00130.1.g00430.1.sm.mk
- Zjn_sc00130.1.g00440.1.sm.mk
- Zjn_sc00130.1.g00450.1.am.mk
- Zjn_sc00503.1.g00010.1.am.mk
- Zjn_sc05275.1.g00010.1.sm.mk

Solute transport > carrier-mediated transport > TOC superfamily > transport protein (TSUP) (9):
Zjn_sc00013.1.g02960.1.sm.mkhc, Zjn_sc00039.1.g05310.1.sm.mk, Zjn_sc00020.1.g06760.1.am.mk, Zjn_sc00039.1.g05300.1.sm.mk, Zjn_sc00018.1.g05340.1.sm.mkhc, Zjn_sc00014.1.g02630.1.sm.mkhc, Zjn_sc00039.1.g05330.1.sm.mk, Zjn_sc00018.1.g05310.1.sm.mkhc, Zjn_sc00040.1.g02000.1.am.mk

Solute transport > carrier-mediated transport > TOC superfamily > transport protein (NiCoT) (2):
- Zjn_sc00003.1.g11930.1.sm.mkhc
- Zjn_sc00002.1.g14020.1.sm.mkhc
